Organism: Utricularia gibba
Source: PlantRegMap
Method: promoter motif matches that lie in conserved elements or pass the FunTFBS conservation filter

Targets with a functional binding site (FunTFBS) (2):
Scf00009.g1504, Scf00316.g15332

Targets with a motif in a conserved element (5):
Scf00226.g13153, Scf00345.g15926, Scf00345.g15927, Scf00409.g17171, Scf01226.g24227

Regulon: Scf00005.g953 targets
